Nucleocytoplasmic transport - Capra hircus (goat)
KEGG pathway chx03013
Organism: Capra hircus (goat) (Eukaryotes > Animals > Mammals > Artiodactyla)
Genes are placed on KEGG's reference pathway by orthology. The organism may not use every step.
Class: Genetic Information Processing > Translation

The exchange of molecules between the nucleus and cytoplasm is mediated through nuclear pore complexes (NPCs) embedded in the nuclear envelope. The NPC is composed of highly conserved, distinct structural modules: the inner pore ring, the cytoplasmic and nuclear rings as well as the cytoplasmic filaments and the nuclear basket. Nuclear transport receptors (e.g. importins and exportins) mediate translocation of cargos through the NPC. Cargo proteins harbouring a nuclear export signal (NES) bind to exportins and Ran-GTP to form an export complex in the nucleoplasm. Nuclear export of bulk mRNA is provided by the non-karyopherin transport proteins TAP-p15 in a Ran-GTP-independent manner. Several EJC factors are known to function in mRNA export.

[Genes]
* EEF1A1 (100860780): elongation factor 1-alpha 1 [K03231]
* 102170358: elongation factor 1-alpha 1-like [K03231]
* EEF1A2 (102170440): elongation factor 1-alpha 2 [K03231]
* 102176586: LOW QUALITY PROTEIN: elongation factor 1-alpha 2-like [K03231]
* SENP2 (102179984): sentrin-specific protease 2 isoform X1 [K03345; EC 3.4.22.68]
* NMD3 (102171656): 60S ribosomal export protein NMD3 [K07562]
* 102171837: GTP-binding nuclear protein Ran-like [K07936]
* 102172451: GTP-binding nuclear protein Ran-like [K07936]
* RAN (102176450): GTP-binding nuclear protein Ran [K07936]
* 108635911: GTP-binding nuclear protein Ran-like [K07936]
* 108637516: GTP-binding nuclear protein Ran-like [K07936]
* TPR (102176447): nucleoprotein TPR [K09291]
* UBE2I (102190482): SUMO-conjugating enzyme UBC9 [K10577]
* SUMO1 (102173978): small ubiquitin-related modifier 1 isoform X2 [K12160]
* SUMO2 (102174875): small ubiquitin-related modifier 2 [K12160]
* SUMO3 (102189997): small ubiquitin-related modifier 3 [K12160]
* 102172632: E3 SUMO-protein ligase RanBP2 isoform X1 [K12172; EC 2.3.2.-]
* DDX39B (102188099): spliceosome RNA helicase DDX39B [K12812; EC 5.6.2.7]
* ACIN1 (102182699): apoptotic chromatin condensation inducer in the nucleus isoform X1 [K12875]
* RBM8A (102184487): RNA-binding protein 8A isoform X1 [K12876]
* MAGOH (102180278): protein mago nashi homolog [K12877]
* MAGOHB (102181757): protein mago nashi homolog 2 isoform X1 [K12877]
* THOC1 (102168224): THO complex subunit 1 [K12878]
* THOC2 (102169742): THO complex subunit 2 isoform X8 [K12879]
* 102179815: THO complex subunit 2 [K12879]
* THOC3 (102186123): THO complex subunit 3 [K12880]
* ALYREF (102180256): THO complex subunit 4 [K12881]
* NCBP1 (102185565): nuclear cap-binding protein subunit 1 [K12882]
* NCBP2 (102177473): nuclear cap-binding protein subunit 2 [K12883]
* EIF4A3 (102175516): eukaryotic initiation factor 4A-III [K13025; EC 5.6.2.7]
* PNN (102187538): pinin [K13114]
* SNUPN (102189801): snurportin-1 [K13151]
* SRRM1 (102175909): serine\/arginine repetitive matrix protein 1 isoform X3 [K13171]
* THOC5 (102186142): THO complex subunit 5 homolog isoform X1 [K13174]
* THOC6 (102188727): THO complex subunit 6 homolog isoform X1 [K13175]
* THOC7 (102168397): THO complex subunit 7 homolog isoform X3 [K13176]
* SEC13 (102184673): protein SEC13 homolog [K14004]
* 102177698: LOW QUALITY PROTEIN: nuclear RNA export factor 3-like [K14284]
* NXF3 (102182285): nuclear RNA export factor 3 [K14284]
* 102183400: nuclear RNA export factor 2 [K14284]
* NXF1 (102186192): nuclear RNA export factor 1 [K14284]
* NXT1 (102172640): NTF2-related export protein 1 [K14285]
* NXT2 (102180832): NTF2-related export protein 2 [K14285]
* XPOT (102181841): exportin-T [K14288]
* XPO5 (102179995): exportin-5 [K14289]
* XPO1 (102171795): exportin-1 isoform X1 [K14290]
* PHAX (102174928): phosphorylated adapter RNA export protein [K14291]
* KPNB1 (102173035): importin subunit beta-1 [K14293]
* PYM1 (102176398): partner of Y14 and mago [K14294]
* NUP50 (102171314): nuclear pore complex protein Nup50 [K14295]
* NUP153 (102171943): nuclear pore complex protein Nup153 [K14296]
* NUP98 (102191442): nuclear pore complex protein Nup98-Nup96 isoform X1 [K14297]
* RAE1 (102169026): mRNA export factor [K14298]
* SEH1L (102180174): nucleoporin SEH1 isoform X1 [K14299]
* NUP133 (102183038): nuclear pore complex protein Nup133 [K14300]
* NUP107 (102174276): nuclear pore complex protein Nup107 isoform X1 [K14301]
* NUP37 (102176022): nucleoporin Nup37 [K14302]
* NUP160 (102188880): nuclear pore complex protein Nup160 [K14303]
* NUP85 (102171914): nuclear pore complex protein Nup85 isoform X1 [K14304]
* NUP43 (102189126): nucleoporin Nup43 isoform X1 [K14305]
* NUP62CL (102173643): nucleoporin-62 C-terminal-like protein [K14306]
* NUP62 (102187158): nuclear pore glycoprotein p62 [K14306]
* NUP58 (102168273): nucleoporin p58/p45 [K14307]
* NUP54 (102188127): nucleoporin p54 [K14308]
* NUP93 (102189510): nuclear pore complex protein Nup93 isoform X1 [K14309]
* NUP205 (102191303): nuclear pore complex protein Nup205 [K14310]
* NUP188 (102168360): nucleoporin NUP188 homolog [K14311]
* NUP155 (102170363): nuclear pore complex protein Nup155 [K14312]
* NUP35 (102189169): nucleoporin NUP53 [K14313]
* NUP210 (102172495): LOW QUALITY PROTEIN: nuclear pore membrane glycoprotein 210 [K14314]
* NUP210L (102182083): LOW QUALITY PROTEIN: nuclear pore membrane glycoprotein 210-like [K14314]
* NDC1 (102179725): nucleoporin NDC1 [K14315]
* POM121L2 (102177485): POM121-like protein 2 [K14316]
* 102181259: nuclear envelope pore membrane protein POM 121C [K14316]
* NUP214 (102185190): nuclear pore complex protein Nup214 isoform X1 [K14317]
* NUP88 (102171645): nuclear pore complex protein Nup88 isoform X1 [K14318]
* RANGAP1 (102189377): Ran GTPase-activating protein 1 [K14319]
* AAAS (102176855): aladin [K14320]
* NUP42 (102172964): nucleoporin-like protein 2 [K14321]
* CASC3 (102177095): protein CASC3 [K14323]
* SAP18 (102169881): histone deacetylase complex subunit SAP18 [K14324]
* 102169858: RNA-binding protein with serine-rich domain 1 [K14325]
* RNPS1 (102173145): RNA-binding protein with serine-rich domain 1 [K14325]
* UPF1 (102189849): regulator of nonsense transcripts 1 isoform X1 [K14326; EC 5.6.2.5, 5.6.2.3]
* UPF2 (102173398): regulator of nonsense transcripts 2 [K14327]
* 102173607: regulator of nonsense transcripts 3 [K14328]
* UPF3B (102176403): regulator of nonsense transcripts 3 [K14328]
* UPF3A (102186132): regulator of nonsense transcripts 3 [K14328]
* KPNA5 (102172154): importin subunit alpha-6 isoform X1 [K15042]
* KPNA6 (102190562): importin subunit alpha-7 [K15042]
* KPNA7 (102172591): importin subunit alpha-8 [K15043]
* KPNA2 (102181895): importin subunit alpha-1 [K15043]
* TNPO3 (102178327): transportin-3 [K15436]
* CSE1L (102188236): exportin-2 [K18423]
* XPO7 (102168632): exportin-7 [K18460]
* DDX19A (102174772): ATP-dependent RNA helicase DDX19A isoform X1 [K18655; EC 5.6.2.7]
* 106501919: ATP-dependent RNA helicase DDX19B isoform X1 [K18655; EC 5.6.2.7]
* GLE1 (102176615): nucleoporin GLE1 isoform X2 [K18723]
* TNPO2 (102182024): transportin-2 [K18727]
* TNPO1 (102183104): transportin-1 isoform X1 [K18752]
* IPO8 (102184886): importin-8 [K18755]
* IPO4 (102178832): importin-4 [K20221]
* IPO5 (102175309): importin-5 [K20222]
* IPO7 (102180866): importin-7 [K20223]
* IPO9 (102169474): importin-9 isoform X1 [K20224]
* TMEM33 (102180742): transmembrane protein 33 [K20724]
* KPNA4 (102173418): importin subunit alpha-4/3 [K23583]
* KPNA3 (102181875): importin subunit alpha-4/3 [K23583]
* KPNA1 (102187165): importin subunit alpha-5 [K23940]
* RANBP17 (102186520): ran-binding protein 17 [K24115]
* AHCTF1 (102169401): protein ELYS [K25129]
* IPO11 (102179597): importin-11 [K25201]
* XPO4 (102170437): exportin-4 [K25203]
* XPO6 (102178133): exportin-6 [K25204]
